# Tyrosine metabolism - Blautia luti
KEGG pathway blui00350
Organism: Blautia luti (Prokaryotes > Bacteria > Clostridia > Blautia)
Derived from the reference map by orthology, which does not show that the pathway is active here.
Only part of this genome's gene assignments is listed here.
Class: Metabolism > Amino acid metabolism

## Reactions
* L-Tyrosine <=> 3-(4-Hydroxyphenyl)pyruvate. L-Tyrosine + 2-Oxoglutarate <=> 3-(4-Hydroxyphenyl)pyruvate + L-Glutamate (R00734, EC 2.6.1.1, 2.6.1.9). Catalysed by histidinol-phosphate aminotransferase: hisC (Blut17040_28260); aspartate aminotransferase: Blut17040_29070.
